Tricarboxylic acid cycle in Sphaerimonospora thailandensis

Class: Carbohydrate metabolism. Proteins placed by automatic annotation (unreviewed entries).

Sub-pathway: (S)-malate from fumarate
Step 1 of 1: fumarate hydratase (EC 4.2.1.2). Genes: fumC (Mth01_14480, A0A8J3R7C9)
  (S)-malate = fumarate + H2O [RHEA:12460]

Sub-pathway: isocitrate from oxaloacetate
Step 1 of 2: citrate synthase (unknown stereospecificity) (EC 2.3.3.16); citrate (Si)-synthase (EC 2.3.3.1). Genes: citZ (Mth01_26600, A0A8J3RAM7)
  oxaloacetate + acetyl-CoA + H2O = citrate + CoA + H(+) [RHEA:16845]
Step 2 of 2: aconitate hydratase (EC 4.2.1.3). Genes: acnA (Mth01_17540, A0A8J3R831), Mth01_40410 (A0A8J3RG79)
  citrate = D-threo-isocitrate [RHEA:10336]

Sub-pathway: succinyl-CoA from 2-oxoglutarate (dehydrogenase route)
Step 1 of 1: dihydrolipoyllysine-residue succinyltransferase (EC 2.3.1.61); oxoglutarate dehydrogenase (succinyl-transferring) (EC 1.2.4.2). Genes: kgd (Mth01_44200, A0A8J3W100)
  N(6)-[(R)-dihydrolipoyl]-L-lysyl-[protein] + succinyl-CoA = N(6)-[(R)-S(8)-succinyldihydrolipoyl]-L-lysyl-[protein] + CoA [RHEA:15213]
  N(6)-[(R)-lipoyl]-L-lysyl-[protein] + 2-oxoglutarate + H(+) = N(6)-[(R)-S(8)-succinyldihydrolipoyl]-L-lysyl-[protein] + CO2 [RHEA:12188]

Sub-pathway: succinate from succinyl-CoA (ligase route)
Step 1 of 1: succinate--CoA ligase (ADP-forming) (EC 6.2.1.5); succinate--CoA ligase (GDP-forming) (EC 6.2.1.4). Genes: sucD (Mth01_26520, A0A8J3VYT2), sucC (Mth01_26510, A0A8J3VZT8)
  succinate + ATP + CoA = succinyl-CoA + ADP + phosphate [RHEA:17661]
  GTP + succinate + CoA = succinyl-CoA + GDP + phosphate [RHEA:22120]

Not placed at a step:
Other members. Genes: Mth01_18450 (A0A8J3R5Q6)
